L-cysteine biosynthesis I

Organism: Streptococcus thermophilus CBC-S77
Source: Streptococcus_thermophilus_CBC_S77_PGDB PathoLogic 1.0 (computationally predicted pathway/genome database)

Reaction steps:
1. L-serine + acetyl-CoA => O-acetyl-L-serine + coenzyme A (EC 2.3.1.30; SERINE-O-ACETTRAN-RXN)
   enzyme: Serine acetyltransferase, encoded by cysE_2 (NDNNOAAD_01314), cysE_1 (NDNNOAAD_00118)
2. O-acetyl-L-serine + hydrogen sulfide => L-cysteine + acetate + H+ (EC 2.5.1.47; ACSERLY-RXN)
   enzyme: Cysteine synthase, encoded by cysM (NDNNOAAD_00120), cysK (NDNNOAAD_01365)

Genes (4): cysE_2, cysE_1, cysM, cysK

Identifier: CYSTSYN-PWY
Pathway class: L-cysteine Biosynthesis
Linked pathways: L-serine -> L-serine biosynthesis I; L-cysteine -> L-methionine biosynthesis I
Evidence: computational
